# Multi-process regulation > RAM (Regulation of Ace2 and Morphogenesis) signalling > protein kinase component (NDR)

Organism: Arabidopsis thaliana
Source: MapMan bin assignment (MapMan store resource 532)

Genes assigned to this bin (8):
- AT3G23310 (AGC (cAMP-dependent, cGMP-dependent and protein kinase C) kinase family protein)
- AT1G30640 (Protein kinase family protein)
- AT4G14350 (AGC (cAMP-dependent, cGMP-dependent and protein kinase C) kinase family protein)
- AT4G33080 (AGC (cAMP-dependent, cGMP-dependent and protein kinase C) kinase family protein)
- AT5G09890 (Protein kinase family protein)
- AT2G20470 (AGC (cAMP-dependent, cGMP-dependent and protein kinase C) kinase family protein)
- AT2G19400 (AGC (cAMP-dependent, cGMP-dependent and protein kinase C) kinase family protein)
- AT1G03920 (Protein kinase family protein)

Identifier: 27.12.1
Parent bin: Multi-process regulation > RAM (Regulation of Ace2 and Morphogenesis) signalling
